Ascorbate and aldarate metabolism - Plantibacter flavus
KEGG pathway pflu00053
Organism: Plantibacter flavus (Prokaryotes > Bacteria > Actinomycetota > Plantibacter)
The steps and any description are KEGG's general ones. This genome's genes are matched to them by orthology.
Only part of this genome's gene assignments is listed here.
Class: Metabolism > Carbohydrate metabolism

Reactions:
- beta-D-Glucuronoside => D-Glucuronate. H2O + beta-D-Glucuronoside <=> D-Glucuronate + Alcohol (R01478, EC 3.2.1.31). Catalysed by beta-glucuronidase: BWO91_09210.
- D-Glucuronolactone <=> D-Glucarate. D-Glucuronolactone + NAD+ + 2 H2O <=> D-Glucarate + NADH + H+ (R02957, EC 1.2.1.3). Catalysed by aldehyde dehydrogenase (NAD+): BWO91_12160.
- 2,5-Dioxopentanoate <=> 2-Oxoglutarate. 2,5-Dioxopentanoate + NADP+ + H2O <=> 2-Oxoglutarate + NADPH + H+ (R00264, EC 1.2.1.3). Catalysed by aldehyde dehydrogenase (NAD+): BWO91_12160.
- 3-Dehydro-L-gulonate => 3-Dehydro-L-gulonate 6-phosphate. 3-Dehydro-L-gulonate + ATP <=> 3-Dehydro-L-gulonate 6-phosphate + ADP (R07127, EC 2.7.1.53). Catalysed by L-xylulokinase: BWO91_13690.
